A KEGG organism pathway
Organism: Kytococcus sedentarius (Prokaryotes > Bacteria > Actinomycetota > Kytococcus)
Projected from a reference pathway through KEGG orthologs, so not all of it need apply to this organism.
Only part of this genome's gene assignments is listed here.

[Reactions]
* Homogentisate => 4-Maleylacetoacetate. Homogentisate + Oxygen <=> 4-Maleylacetoacetate (R02519, EC 1.13.11.5). Catalysed by homogentisate 1,2-dioxygenase: Ksed_10650.
* 4-Fumarylacetoacetate => Fumarate + Acetoacetate. Acetoacetate + Fumarate <=> 4-Fumarylacetoacetate + H2O (R01364, EC 3.7.1.2). Catalysed by fumarylacetoacetase: Ksed_10630.

This pathway is Styrene degradation - Kytococcus sedentarius.
KEGG pathway kse00643
Class: Metabolism > Xenobiotics biodegradation and metabolism
